Peptidoglycan biosynthesis - Campylobacter porcelli
KEGG pathway camy00550
Organism: Campylobacter porcelli (Prokaryotes > Bacteria > Campylobacterota > Campylobacter)
Projected from a reference pathway through KEGG orthologs, so not all of it need apply to this organism.
Class: Metabolism > Glycan biosynthesis and metabolism

Reactions:
  UDP-N-acetyl-alpha-D-glucosamine => UDP-N-acetyl-3-(1-carboxyvinyl)-D-glucosamine. Phosphoenolpyruvate + UDP-N-acetyl-alpha-D-glucosamine <=> UDP-N-acetyl-3-(1-carboxyvinyl)-D-glucosamine + Orthophosphate (R00660, EC 2.5.1.7). Catalysed by UDP-N-acetylglucosamine 1-carboxyvinyltransferase: murA (CSUIS_0747).
  UDP-N-acetyl-3-(1-carboxyvinyl)-D-glucosamine => UDP-N-acetylmuramate. UDP-N-acetylmuramate + NAD+ <=> UDP-N-acetyl-3-(1-carboxyvinyl)-D-glucosamine + NADH + H+ (R03191, EC 1.3.1.98). Catalysed by UDP-N-acetylmuramate dehydrogenase: murB (CSUIS_0099).
  UDP-N-acetylmuramate => UDP-N-acetylmuramoyl-L-alanine. ATP + UDP-N-acetylmuramate + L-Alanine <=> ADP + Orthophosphate + UDP-N-acetylmuramoyl-L-alanine (R03193, EC 6.3.2.8). Catalysed by UDP-N-acetylmuramate--alanine ligase: murC (CSUIS_1156).
  UDP-N-acetylmuramoyl-L-alanine => UDP-N-acetylmuramoyl-L-alanyl-D-glutamate. ATP + UDP-N-acetylmuramoyl-L-alanine + D-Glutamate <=> ADP + Orthophosphate + UDP-N-acetylmuramoyl-L-alanyl-D-glutamate (R02783, EC 6.3.2.9). Catalysed by UDP-N-acetylmuramoylalanine--D-glutamate ligase: murD (CSUIS_1249).
  UDP-N-acetylmuramoyl-L-alanyl-gamma-D-glutamyl-L-lysine + D-Alanyl-D-alanine => UDPMurNAc(oyl-L-Ala-D-gamma-Glu-L-Lys-D-Ala-D-Ala). ATP + UDP-N-acetylmuramoyl-L-alanyl-gamma-D-glutamyl-L-lysine + D-Alanyl-D-alanine <=> ADP + Orthophosphate + UDPMurNAc(oyl-L-Ala-D-gamma-Glu-L-Lys-D-Ala-D-Ala) (R04573, EC 6.3.2.10). Catalysed by UDP-N-acetylmuramoyl-tripeptide--D-alanyl-D-alanine ligase: murF (CSUIS_0722).
  UDPMurNAc(oyl-L-Ala-D-gamma-Glu-L-Lys-D-Ala-D-Ala) + di-trans,poly-cis-Undecaprenyl phosphate => MurAc(oyl-L-Ala-D-gamma-Glu-L-Lys-D-Ala-D-Ala)-diphospho-undecaprenol. UDPMurNAc(oyl-L-Ala-D-gamma-Glu-L-Lys-D-Ala-D-Ala) + di-trans,poly-cis-Undecaprenyl phosphate <=> UMP + MurAc(oyl-L-Ala-D-gamma-Glu-L-Lys-D-Ala-D-Ala)-diphospho-undecaprenol (R05629, EC 2.7.8.13). Catalysed by phospho-N-acetylmuramoyl-pentapeptide-transferase: mraY (CSUIS_1250).
  MurAc(oyl-L-Ala-D-gamma-Glu-L-Lys-D-Ala-D-Ala)-diphospho-undecaprenol => Undecaprenyl-diphospho-N-acetylmuramoyl-(N-acetylglucosamine)-L-alanyl-gamma-D-glutamyl-L-lysyl-D-alanyl-D-alanine. MurAc(oyl-L-Ala-D-gamma-Glu-L-Lys-D-Ala-D-Ala)-diphospho-undecaprenol + UDP-N-acetyl-alpha-D-glucosamine <=> Undecaprenyl-diphospho-N-acetylmuramoyl-(N-acetylglucosamine)-L-alanyl-gamma-D-glutamyl-L-lysyl-D-alanyl-D-alanine + UDP (R05662, EC 2.4.1.227). Catalysed by UDP-N-acetylglucosamine--N-acetylmuramyl-(pentapeptide) pyrophosphoryl-undecaprenol N-acetylglucosamine transferase: murG (CSUIS_0833).
  UDP-N-acetylmuramoyl-L-alanyl-D-glutamate => UDP-N-acetylmuramoyl-L-alanyl-gamma-D-glutamyl-meso-2,6-diaminopimelate. ATP + UDP-N-acetylmuramoyl-L-alanyl-D-glutamate + meso-2,6-Diaminoheptanedioate <=> ADP + Orthophosphate + UDP-N-acetylmuramoyl-L-alanyl-gamma-D-glutamyl-meso-2,6-diaminopimelate (R02788, EC 6.3.2.13). Catalysed by UDP-N-acetylmuramoyl-L-alanyl-D-glutamate--2,6-diaminopimelate ligase: murE (CSUIS_1592).
  UDP-N-acetylmuramoyl-L-alanyl-gamma-D-glutamyl-meso-2,6-diaminopimelate + D-Alanyl-D-alanine => UDP-N-acetylmuramoyl-L-alanyl-D-glutamyl-6-carboxy-L-lysyl-D-alanyl-D-alanine. ATP + UDP-N-acetylmuramoyl-L-alanyl-gamma-D-glutamyl-meso-2,6-diaminopimelate + D-Alanyl-D-alanine <=> ADP + Orthophosphate + UDP-N-acetylmuramoyl-L-alanyl-D-glutamyl-6-carboxy-L-lysyl-D-alanyl-D-alanine (R04617, EC 6.3.2.10). Catalysed by UDP-N-acetylmuramoyl-tripeptide--D-alanyl-D-alanine ligase: murF.
  UDP-N-acetylmuramoyl-L-alanyl-D-glutamyl-6-carboxy-L-lysyl-D-alanyl-D-alanine + di-trans,poly-cis-Undecaprenyl phosphate => Undecaprenyl-diphospho-N-acetylmuramoyl-L-alanyl-D-glutamyl-meso-2,6-diaminopimeloyl-D-alanyl-D-alanine. UDP-N-acetylmuramoyl-L-alanyl-D-glutamyl-6-carboxy-L-lysyl-D-alanyl-D-alanine + di-trans,poly-cis-Undecaprenyl phosphate <=> UMP + Undecaprenyl-diphospho-N-acetylmuramoyl-L-alanyl-D-glutamyl-meso-2,6-diaminopimeloyl-D-alanyl-D-alanine (R05630, EC 2.7.8.13). Catalysed by phospho-N-acetylmuramoyl-pentapeptide-transferase: mraY.
  Undecaprenyl-diphospho-N-acetylmuramoyl-L-alanyl-D-glutamyl-meso-2,6-diaminopimeloyl-D-alanyl-D-alanine => Undecaprenyl-diphospho-N-acetylmuramoyl-(N-acetylglucosamine)-L-alanyl-D-glutamyl-meso-2,6-diaminopimeloyl-D-alanyl-D-alanine. Undecaprenyl-diphospho-N-acetylmuramoyl-L-alanyl-D-glutamyl-meso-2,6-diaminopimeloyl-D-alanyl-D-alanine + UDP-N-acetyl-alpha-D-glucosamine <=> Undecaprenyl-diphospho-N-acetylmuramoyl-(N-acetylglucosamine)-L-alanyl-D-glutamyl-meso-2,6-diaminopimeloyl-D-alanyl-D-alanine + UDP (R05032, EC 2.4.1.227). Catalysed by UDP-N-acetylglucosamine--N-acetylmuramyl-(pentapeptide) pyrophosphoryl-undecaprenol N-acetylglucosamine transferase: murG.
  UDP-N-acetyl-3-(1-carboxyvinyl)-D-glucosamine => UDP-N-acetylmuramate. UDP-N-acetylmuramate + NADP+ <=> UDP-N-acetyl-3-(1-carboxyvinyl)-D-glucosamine + NADPH + H+ (R03192, EC 1.3.1.98). Catalysed by UDP-N-acetylmuramate dehydrogenase: murB.
  D-Alanine <=> D-Alanyl-D-alanine. ATP + 2 D-Alanine <=> ADP + Orthophosphate + D-Alanyl-D-alanine (R01150, EC 6.3.2.4). Catalysed by D-alanine-D-alanine ligase: ddlA (CSUIS_0719).
  trans,trans-Farnesyl diphosphate => di-trans,poly-cis-Undecaprenyl diphosphate. trans,trans-Farnesyl diphosphate + 8 Isopentenyl diphosphate <=> di-trans,poly-cis-Undecaprenyl diphosphate + 8 Diphosphate (R06447, EC 2.5.1.31). Catalysed by undecaprenyl diphosphate synthase: ispU (CSUIS_0974).
  di-trans,poly-cis-Undecaprenyl diphosphate => di-trans,poly-cis-Undecaprenyl phosphate. di-trans,poly-cis-Undecaprenyl diphosphate + H2O <=> di-trans,poly-cis-Undecaprenyl phosphate + Orthophosphate (R05627, EC 3.6.1.27). Catalysed by undecaprenyl-diphosphatase: bacA (CSUIS_0657).

Other genes on the map:
  ftsI (CSUIS_0729): cell division protein FtsI (penicillin-binding protein 3) [K03587; EC 3.4.16.4]
  ftsW (CSUIS_0832): peptidoglycan glycosyltransferase [K03588; EC 2.4.99.28]
  pbpA (CSUIS_0324): penicillin-binding protein 1A [K05366; EC 2.4.99.28, 3.4.16.4]
  mrdA (CSUIS_1130): penicillin-binding protein 2 [K05515; EC 3.4.16.4]
  rodA (CSUIS_0699): peptidoglycan glycosyltransferase [K05837; EC 2.4.99.28]
